Nutrient uptake
Manihot esculenta, MapMan bin assignment (MapMan store resource 540)

Identifier: 25
Child terms with annotated genes: Nutrient uptake > nitrogen assimilation (57); Nutrient uptake > sulfur assimilation (15); Nutrient uptake > phosphorus assimilation (41); Nutrient uptake > transition metal homeostasis (116)

Nutrient uptake > nitrogen assimilation (57):
- LOC110599779 (calcium-dependent protein kinase 10)
- LOC110599891 (glutamine synthetase nodule isozyme)
- LOC110600771 (aspartate aminotransferase, mitochondrial)
- LOC110602694 (glutamine synthetase cytosolic isozyme)
- LOC110604109 (aspartate aminotransferase, chloroplastic)
- LOC110605513 (high affinity nitrate transporter 2.7)
- LOC110605748 (receptor protein-tyrosine kinase CEPR2)
- LOC110605918 (protein NRT1/ PTR FAMILY 6.3)
- LOC110606082 (receptor protein-tyrosine kinase CEPR1)
- LOC110606804 (receptor protein-tyrosine kinase CEPR1)
- LOC110609066 (protein NLP6)
- LOC110609168 (receptor protein-tyrosine kinase CEPR2)
- LOC110610704 (monothiol glutaredoxin-S9)
- LOC110611740 (aspartate aminotransferase, cytoplasmic)
- LOC110611845 (glutamine synthetase leaf isozyme, chloroplastic)
- LOC110612244 (aspartate aminotransferase, cytoplasmic)
- LOC110612445 (aspartate aminotransferase, cytoplasmic)
- LOC110614029 (glutamine synthetase nodule isozyme)
- LOC110614144 (NADP-specific glutamate dehydrogenase)
- LOC110614972 (nitrate regulatory gene2 protein)
- LOC110616552 (glutamate dehydrogenase 2)
- LOC110617349 (glutamate synthase [NADH], amyloplastic)
- LOC110617702 (high-affinity nitrate transporter 3.1)
- LOC110618041 (transcription factor HHO3)
- LOC110621147 (glutamate dehydrogenase 1)
- LOC110621625 (aspartate aminotransferase, mitochondrial)
- LOC110621792 (high affinity nitrate transporter 2.4)
- LOC110621920 (glutamate dehydrogenase 1)
- LOC110622961 (ferredoxin-dependent glutamate synthase, chloroplastic)
- LOC110623244 (protein NRT1/ PTR FAMILY 6.3)
- LOC110623436 (protein NRT1/ PTR FAMILY 6.3)
- LOC110624907 (ferredoxin--nitrite reductase, chloroplastic)
- LOC110626314 (high affinity nitrate transporter 2.4)
- LOC110626356 (high-affinity nitrate transporter 2.1)
- LOC110626753 (protein NLP6)
- LOC110627258 (precursor of CEP9)
- LOC110629435 (high affinity nitrate transporter 2.5)
- LOC110631001 (transcription factor HHO3)
- LOC110631117 (glutamate dehydrogenase 2)
- LOC110631288 (high-affinity nitrate transporter 3.1)
- LOC122723641 (monothiol glutaredoxin-S9-like)
- manes.03g011100
- manes.06g046000
- manes.11g150000
- manes.12g100000
- manes.12g100200
- manes.12g100300
- manes.13g126300
- manes.13g126400
- manes.13g126500
- manes.13g126600
- manes.15g184800
- manes.17g001300
- manes.18g033800
- manes.s076700
- manes.s076800
- manes.s112700

Nutrient uptake > sulfur assimilation (15):
- LOC110600159 (sulfite reductase [ferredoxin], chloroplastic)
- LOC110601752 (ATP sulfurylase 1, chloroplastic)
- LOC110602129 (sulfite oxidase)
- LOC110602822 (5'-adenylylsulfate reductase 3, chloroplastic)
- LOC110604946 (sulfite oxidase)
- LOC110605077 (5'-adenylylsulfate reductase 1, chloroplastic)
- LOC110617736 (sulfite reductase [ferredoxin], chloroplastic)
- LOC110623571 (adenylyl-sulfate kinase 3)
- LOC110625203 (adenylyl-sulfate kinase 3)
- LOC110630404 (adenylyl-sulfate kinase, chloroplastic)
- LOC122724396 (adenylyl-sulfate kinase 3-like)
- manes.03g172300
- manes.05g149200
- manes.12g113800
- manes.18g015100

Nutrient uptake > phosphorus assimilation (41):
LOC110612002, LOC110621330, LOC110624670, LOC110628597, LOC110618660, LOC110601817, LOC110603196, LOC110628575, LOC110602533, LOC110615059, LOC110630200, LOC110602759, LOC110611791, LOC110600886, LOC110615066, LOC110609757, LOC110614134, LOC110605675, LOC110618994, LOC110622831, LOC110623783, manes.18g052600, LOC110615773, LOC110618107, LOC110613037,
LOC110601260, LOC110605117, LOC110622976, LOC110603965, LOC110629455, LOC110606135, LOC110602370, LOC110616455, LOC110622457, LOC110610694, LOC110610840, LOC110602109, LOC110617707, LOC110609758, LOC110625288, manes.s107600

Nutrient uptake > transition metal homeostasis (116):
LOC110624811 LOC110619849 manes.14g150800 LOC110618000 LOC122721284 LOC110616776 LOC110602345 manes.17g026700 LOC110614758 LOC110626930 LOC110624370 LOC110603748 LOC110601949 LOC110624918 LOC110620263 LOC110600786 LOC110604247 LOC110609732 LOC110601336 LOC110621901 manes.06g173200 LOC110626146 LOC110614302 LOC110621562 LOC110615202
LOC110620635 LOC110615640 LOC110617643 LOC110619142 LOC110609502 LOC110599944 LOC110614008 LOC110609487 LOC110618463 LOC110606003 LOC110613240 LOC110604992 LOC110618495 LOC110613545 LOC110625010 LOC110614113 LOC110625664 LOC110625140 LOC110618268 LOC110620204 LOC110616522 manes.07g090700 LOC110616563 LOC110625468 LOC110616020
LOC110616868 LOC110621902 LOC110630864 LOC110611607 LOC110609485 LOC110625121 LOC110612426 manes.11g049800 LOC110600253 LOC110605053 LOC110629887 LOC110631410 LOC110625750 manes.s020800 LOC110621378 LOC110606068 LOC110615654 LOC110625127 LOC110611236 LOC110612215 LOC110621181 LOC110604136 LOC110620236 manes.s031300 LOC110607832
LOC110628559 LOC122721181 LOC110610456 manes.14g012400 LOC110622202 manes.s098200 LOC110623926 LOC110618841 LOC110628887 LOC110616479 LOC110625316 LOC110622374 LOC110626875 LOC110602167 LOC110610524 LOC110619936 manes.14g150900 LOC110606731 LOC110630877 manes.08g079100 LOC110604064 LOC110622759 LOC110619826 LOC110619691 LOC110623696
LOC110626387 LOC110619678 LOC110615277 LOC110623804 manes.06g173300 LOC110621817 LOC110626550 LOC110625159 manes.09g037600 LOC110625223 LOC110617674 LOC122721935 LOC110601790 manes.08g079200 manes.14g012500 LOC110605101
